Organism: Schrenkiella parvula
Source: MapMan bin assignment (PLAZA 5.0)

Genes assigned to this bin (5):
Sp5g12190, Sp6g19200, Sp6g28980, Sp2g29150, Sp3g00820

MapMan bin: Solute transport > porins > voltage-gated anion channel (VDAC)
Identifier: 24.4.1
Parent bin: Solute transport > porins
